Isopentenyl diphosphate biosynthesis via DXP pathway in Pedobacter hartonius

Class: Isoprenoid biosynthesis. Proteins placed by automatic annotation (unreviewed entries).

Sub-pathway: isopentenyl diphosphate from 1-deoxy-D-xylulose 5-phosphate
Step 1 of 6: 1-deoxy-D-xylulose-5-phosphate reductoisomerase (EC 1.1.1.267). Genes: dxr (SAMN05443550_113122, A0A1H4H6D0)
  2-C-methyl-D-erythritol 4-phosphate + NADP(+) = 1-deoxy-D-xylulose 5-phosphate + NADPH + H(+) [RHEA:13717]
Step 2 of 6: 2-C-methyl-D-erythritol 4-phosphate cytidylyltransferase (EC 2.7.7.60). Genes: ispD (SAMN05443550_104319, A0A1H4D4J8)
  2-C-methyl-D-erythritol 4-phosphate + CTP + H(+) = 4-CDP-2-C-methyl-D-erythritol + diphosphate [RHEA:13429]
Step 3 of 6: 4-(cytidine 5'-diphospho)-2-C-methyl-D-erythritol kinase (EC 2.7.1.148). Genes: ispE (SAMN05443550_101437, A0A1H3WYB0)
  4-CDP-2-C-methyl-D-erythritol + ATP = 4-CDP-2-C-methyl-D-erythritol 2-phosphate + ADP + H(+) [RHEA:18437]
Step 4 of 6: 2-C-methyl-D-erythritol 2,4-cyclodiphosphate synthase (EC 4.6.1.12). Genes: ispF (SAMN05443550_108181, A0A1H4FWA7)
  4-CDP-2-C-methyl-D-erythritol 2-phosphate = 2-C-methyl-D-erythritol 2,4-cyclic diphosphate + CMP [RHEA:23864]
Step 5 of 6: (E)-4-hydroxy-3-methylbut-2-enyl-diphosphate synthase (flavodoxin) (EC 1.17.7.3); (E)-4-hydroxy-3-methylbut-2-enyl-diphosphate synthase (ferredoxin) (EC 1.17.7.1). Genes: ispG (SAMN05443550_105260, A0A1H4E759)
  (2E)-4-hydroxy-3-methylbut-2-enyl diphosphate + oxidized [flavodoxin] + H2O + 2 H(+) = 2-C-methyl-D-erythritol 2,4-cyclic diphosphate + reduced [flavodoxin] [RHEA:43604]
  (2E)-4-hydroxy-3-methylbut-2-enyl diphosphate + 2 oxidized [2Fe-2S]-[ferredoxin] + H2O = 2-C-methyl-D-erythritol 2,4-cyclic diphosphate + 2 reduced [2Fe-2S]-[ferredoxin] + H(+) [RHEA:26119]
Step 6 of 6: 4-hydroxy-3-methylbut-2-enyl diphosphate reductase (EC 1.17.7.4). Genes: ispH (SAMN05443550_105319, A0A1H4EAU5)
  isopentenyl diphosphate + 2 oxidized [2Fe-2S]-[ferredoxin] + H2O = (2E)-4-hydroxy-3-methylbut-2-enyl diphosphate + 2 reduced [2Fe-2S]-[ferredoxin] + 2 H(+) [RHEA:24488]
  dimethylallyl diphosphate + 2 oxidized [2Fe-2S]-[ferredoxin] + H2O = (2E)-4-hydroxy-3-methylbut-2-enyl diphosphate + 2 reduced [2Fe-2S]-[ferredoxin] + 2 H(+) [RHEA:24825]
